Pathway: Alanine, aspartate and glutamate metabolism - Luidia clathrata (European starfish)
KEGG pathway arun00250
Organism: Luidia clathrata (European starfish) (Eukaryotes > Animals > other Deuterostomes > Echinoderms)
Genes are placed on KEGG's reference pathway by orthology. The organism may not use every step.
Class: Metabolism > Amino acid metabolism

[GABA (gamma-Aminobutyrate) shunt (module M00027, complete in this genome)]
1. L-Glutamate => 4-Aminobutanoate. L-Glutamate <=> 4-Aminobutanoate + CO2 (R00261, EC 4.1.1.15). Catalysed by glutamate decarboxylase: 117288271.
2. 4-Aminobutanoate <=> Succinate semialdehyde. 4-Aminobutanoate + 2-Oxoglutarate <=> Succinate semialdehyde + L-Glutamate (R01648, EC 2.6.1.19). Catalysed by 4-aminobutyrate aminotransferase / (S)-3-amino-2-methylpropionate transaminase: 117292542, 117292544, 117294938.
3. Succinate semialdehyde => Succinate. Succinate semialdehyde + NAD+ + H2O <=> Succinate + NADH + H+ (R00713, EC 1.2.1.24). Catalysed by succinate-semialdehyde dehydrogenase: 117305720.

[Further reactions]
- L-Glutamate <=> Ammonia + 2-Oxoglutarate. L-Glutamate + NAD+ + H2O <=> 2-Oxoglutarate + Ammonia + NADH + H+ (R00243, EC 1.4.1.3). Catalysed by glutamate dehydrogenase (NAD(P)+): 117303744.
- L-Glutamine + 2-Oxoglutarate => L-Glutamate. 2 L-Glutamate + NAD+ <=> L-Glutamine + 2-Oxoglutarate + NADH + H+ (R00093, EC 1.4.1.14). Catalysed by glutamate synthase (NADH): 117296435.
- L-Glutamate <=> Ammonia + 2-Oxoglutarate. L-Glutamate + NADP+ + H2O <=> 2-Oxoglutarate + Ammonia + NADPH + H+ (R00248, EC 1.4.1.3). Catalysed by glutamate dehydrogenase (NAD(P)+): 117303744.
- L-Glutamate => L-Glutamine. ATP + L-Glutamate + Ammonia <=> ADP + Orthophosphate + L-Glutamine (R00253, EC 6.3.1.2). Catalysed by glutamine synthetase: 117303258.
- L-Glutamine => Ammonia + L-Glutamate. L-Glutamine + H2O <=> L-Glutamate + Ammonia (R00256, EC 3.5.1.2, 6.3.5.5). Catalysed by glutaminase: 117300713; carbamoyl-phosphate synthase / aspartate carbamoyltransferase / dihydroorotase: 117304780.
- Ammonia => Carbamoyl phosphate. 2 ATP + Ammonia + CO2 + H2O <=> 2 ADP + Orthophosphate + Carbamoyl phosphate (R00149, EC 6.3.4.16). Catalysed by carbamoyl-phosphate synthase (ammonia): 117291237.
- L-Glutamine => Carbamoyl phosphate. 2 ATP + L-Glutamine + HCO3- + H2O <=> 2 ADP + Orthophosphate + L-Glutamate + Carbamoyl phosphate (R00575, EC 6.3.5.5). Catalysed by carbamoyl-phosphate synthase / aspartate carbamoyltransferase / dihydroorotase: 117304780.
- 2-Oxoglutaramate => 2-Oxoglutarate. 2-Oxoglutaramate + H2O <=> 2-Oxoglutarate + Ammonia (R00269, EC 3.5.1.3). Catalysed by omega-amidase: 117301668.
- L-Glutamine => D-Glucosamine 6-phosphate. L-Glutamine + D-Fructose 6-phosphate <=> L-Glutamate + D-Glucosamine 6-phosphate (R00768, EC 2.6.1.16). Catalysed by glutamine---fructose-6-phosphate transaminase (isomerizing): 117303701.
- L-Glutamine => 5-Phosphoribosylamine. 5-Phosphoribosylamine + Diphosphate + L-Glutamate <=> L-Glutamine + 5-Phospho-alpha-D-ribose 1-diphosphate + H2O (R01072, EC 2.4.2.14). Catalysed by amidophosphoribosyltransferase: 117293332.
- (S)-1-Pyrroline-5-carboxylate <=> L-Glutamate. (S)-1-Pyrroline-5-carboxylate + NAD+ + 2 H2O <=> L-Glutamate + NADH + H+ (R00707, EC 1.2.1.88). Catalysed by 1-pyrroline-5-carboxylate dehydrogenase: 117302452.
- (S)-1-Pyrroline-5-carboxylate <=> L-Glutamate. (S)-1-Pyrroline-5-carboxylate + NADP+ + 2 H2O <=> L-Glutamate + NADPH + H+ (R00708, EC 1.2.1.88). Catalysed by 1-pyrroline-5-carboxylate dehydrogenase: 117302452.
- L-Alanine <=> Pyruvate. L-Alanine + 2-Oxoglutarate <=> Pyruvate + L-Glutamate (R00258, EC 2.6.1.2). Catalysed by alanine transaminase: 117289220.
- L-Alanine => Pyruvate. L-Alanine + Glyoxylate <=> Pyruvate + Glycine (R00369, EC 2.6.1.44). Catalysed by alanine-glyoxylate transaminase / (R)-3-amino-2-methylpropionate-pyruvate transaminase: 117305989; alanine-glyoxylate transaminase / serine-glyoxylate transaminase / serine-pyruvate transaminase: 117302772.
- 2-Oxosuccinamate => Oxaloacetate. 2-Oxosuccinamate + H2O <=> Oxaloacetate + Ammonia (R00348, EC 3.5.1.3). Catalysed by omega-amidase: 117301668.
- L-Aspartate <=> Oxaloacetate. L-Aspartate + 2-Oxoglutarate <=> Oxaloacetate + L-Glutamate (R00355, EC 2.6.1.1). Catalysed by aspartate aminotransferase, cytoplasmic: 117294972; aspartate aminotransferase, mitochondrial: 117289564.
- L-Asparagine => L-Aspartate. L-Asparagine + H2O <=> L-Aspartate + Ammonia (R00485, EC 3.5.1.1). Catalysed by L-asparaginase / beta-aspartyl-peptidase: 117288438, 117293952.
- L-Aspartate <=> L-Asparagine. ATP + L-Aspartate + L-Glutamine + H2O <=> AMP + Diphosphate + L-Asparagine + L-Glutamate (R00578, EC 6.3.5.4). Catalysed by asparagine synthase (glutamine-hydrolysing): 117300003, 117300123, 117300243.
- L-Aspartate => N6-(1,2-Dicarboxyethyl)-AMP. GTP + IMP + L-Aspartate <=> GDP + Orthophosphate + N6-(1,2-Dicarboxyethyl)-AMP (R01135, EC 6.3.4.4). Catalysed by adenylosuccinate synthase: 117293512.
- N6-(1,2-Dicarboxyethyl)-AMP => Fumarate. N6-(1,2-Dicarboxyethyl)-AMP <=> Fumarate + AMP (R01083, EC 4.3.2.2). Catalysed by adenylosuccinate lyase: 117292322.
- L-Aspartate => N-Carbamoyl-L-aspartate. Carbamoyl phosphate + L-Aspartate <=> Orthophosphate + N-Carbamoyl-L-aspartate (R01397, EC 2.1.3.2). Catalysed by carbamoyl-phosphate synthase / aspartate carbamoyltransferase / dihydroorotase: 117304780.
- L-Aspartate => N-(L-Arginino)succinate. ATP + L-Citrulline + L-Aspartate <=> AMP + Diphosphate + N-(L-Arginino)succinate (R01954, EC 6.3.4.5). Catalysed by argininosuccinate synthase: 117303477.
- N-(L-Arginino)succinate => Fumarate. N-(L-Arginino)succinate <=> Fumarate + L-Arginine (R01086, EC 4.3.2.1). Catalysed by argininosuccinate lyase: 117290213.

[Modules complete in this genome]
- GABA (gamma-Aminobutyrate) shunt (M00027)
